Organism: Salvia bowleyana
Source: MapMan bin assignment (PLAZA 5.0)

Genes assigned to this bin (6):
SalBow1G2963, SalBow7G1121, SalBow7G3109, SalBow7G3339, SalBow7G4384, SalBow7G4420

MapMan bin: Multi-process regulation > Programmed Cell Death (PCD) system > PCD regulatory factor (ILP)
Identifier: 27.2.10
Parent bin: Multi-process regulation > Programmed Cell Death (PCD) system
